# RNA processing > RNA decay > exosome complex > associated co-factors > SUPERKILLER (SKI) regulation complex > SKI3 component

Organism: Arabidopsis thaliana
Source: MapMan bin assignment (Mercator4 X4, Ensembl Plants 39)

Genes assigned to this bin (1):
- AT1G76630 (Tetratricopeptide repeat (TPR)-like superfamily protein)

Identifier: 16.8.1.2.4.2
Parent bin: RNA processing > RNA decay > exosome complex > associated co-factors > SUPERKILLER (SKI) regulation complex
